Organism: Trochodendron aralioides
Source: MapMan bin assignment (PLAZA 5.0)

Genes assigned to this bin (2):
- TAR623G0598
- TAR633G0323

MapMan bin: Protein modification > phosphorylation > protein serine/threonine phosphatase superfamily > PPP Fe-Zn-dependent phosphatase families > Shewanella-like phosphatase (SLP)
Identifier: 18.4.25.1.8
Parent bin: Protein modification > phosphorylation > protein serine/threonine phosphatase superfamily > PPP Fe-Zn-dependent phosphatase families
